EMBL GEMs Legionella drancourtii LLAP12: Glutamate metabolism
Organism: Legionella drancourtii LLAP12
6 reactions and 9 genes.
The model file names no subsystems; reactions are grouped by the subsystem or pathway that their identifiers have in BiGG, VMH, KEGG or MetaCyc, so a group may be only a fragment of its pathway.

reaction | equation | compartment | EC | gene rule | PMID
Glutaminase | L-Glutamine + H2O -> L-Glutamate + Ammonium | periplasm | 6.3.5.5 | WP_006869918.1 or WP_006872534.1 | -
Glutamine synthetase | ATP + L-Glutamate + Ammonium -> ADP + L-Glutamine + H+ + Phosphate | cytosol | 6.3.1.2 | WP_006869684.1 or WP_006872820.1 | -
Glutaminase | L-Glutamine + H2O -> L-Glutamate + Ammonium | cytosol | 6.3.5.5 | WP_006869918.1 or WP_006870926.1 or WP_006871788.1 | -
Glutamate Decarboxylase | L-Glutamate + H+ -> 4-Aminobutanoate + CO2 | cytosol | 4.1.1.15 | WP_006870192.1 | -
Glutamate dehydrogenase  NAD | L-Glutamate + H2O + NAD+ -> 2-Oxoglutarate + H+ + NADH + Ammonium | cytosol | 1.4.1.4 | WP_006871770.1 | -
Glutamate dehydrogenase (NADP) | L-Glutamate + H2O + NADP+ <-> 2-Oxoglutarate + H+ + NADPH + Ammonium | cytosol | 1.4.1.4 | WP_006869506.1 | -